UDP-N-acetyl-alpha-D-glucosamine biosynthesis in Phycomyces blakesleeanus NRRL 1555(-)

Class: Nucleotide-sugar biosynthesis. Proteins placed by automatic annotation (unreviewed entries).

Sub-pathway: N-acetyl-alpha-D-glucosamine 1-phosphate from alpha-D-glucosamine 6-phosphate (route I)
Step 1 of 2: glucosamine-phosphate N-acetyltransferase (EC 2.3.1.4). Genes: PHYBLDRAFT_117188 (A0A167KR92), PHYBLDRAFT_127304 (A0A167KUX8)
  D-glucosamine 6-phosphate + acetyl-CoA = N-acetyl-D-glucosamine 6-phosphate + CoA + H(+) [RHEA:10292]
Step 2 of 2: phosphoacetylglucosamine mutase (EC 5.4.2.3). Genes: PHYBLDRAFT_27766 (A0A167QQ47)
  N-acetyl-alpha-D-glucosamine 1-phosphate = N-acetyl-D-glucosamine 6-phosphate [RHEA:23804]

Sub-pathway: alpha-D-glucosamine 6-phosphate from D-fructose 6-phosphate
Step 1 of 1: glutamine--fructose-6-phosphate transaminase (isomerizing) (EC 2.6.1.16). Genes: PHYBLDRAFT_130729 (A0A162Y676), PHYBLDRAFT_129316 (A0A167R2B1)
  D-fructose 6-phosphate + L-glutamine = D-glucosamine 6-phosphate + L-glutamate [RHEA:13237]

Not placed at a step:
Other members. Genes: PHYBLDRAFT_187713 (A0A162WWB0)
